One subsystem of EMBL GEMs Sphaerochaeta coccoides DSM 17374, a genome-scale metabolic model of Sphaerochaeta coccoides DSM 17374: 12 reactions and 8 genes.
The model file names no subsystems; reactions are grouped by the subsystem or pathway that their identifiers have in BiGG, VMH, KEGG or MetaCyc, so a group may be only a fragment of its pathway.

reaction | equation | compartment | EC | gene rule | PMID
Aspartate kinase | L-Aspartate + ATP ⇌ 4-Phospho-L-aspartate + ADP | cytosol | 2.7.2.4 | WP_013738894.1 or WP_013739053.1 | -
L-allo-threonine dehydrogenase | L-Allo-threonine + NADP+ ⇌ L-2-Amino-3-oxobutanoate + H+ + NADPH | cytosol | 1.1.1.381 | - | -
Homoserine dehydrogenase (NADPH) | L-Homoserine + NADP+ ⇌ L-Aspartate 4-semialdehyde + H+ + NADPH | cytosol | 1.1.1.3 | WP_013739053.1 | -
Dihydrodipicolinate synthase | L-Aspartate 4-semialdehyde + Pyruvate → 2,3-Dihydrodipicolinate + H+ + 2 H2O | cytosol | - | WP_013739400.1 | -
Dihydrodipicolinate reductase (NADPH) | 2,3-Dihydrodipicolinate + H+ + NADPH → NADP+ + 2,3,4,5-Tetrahydrodipicolinate | cytosol | 1.3.1.26 | WP_013739401.1 | -
Tetrahydrodipicolinate succinylase | H2O + Succinyl-CoA + 2,3,4,5-Tetrahydrodipicolinate → CoA + N-Succinyl-2-L-amino-6-oxoheptanedioate | cytosol | 2.3.1.117 | - | -
Succinyldiaminopimelate transaminase | 2-Oxoglutarate + N-Succinyl-LL-2,6-diaminoheptanedioate ⇌ L-Glutamate + N-Succinyl-2-L-amino-6-oxoheptanedioate | cytosol | 2.6.1.17 | - | -
Homoserine kinase | ATP + L-Homoserine → ADP + H+ + O-Phospho-L-homoserine | cytosol | 2.7.1.39 | - | -
Threonine synthase | H2O + O-Phospho-L-homoserine → Phosphate + L-Threonine | cytosol | 4.2.3.1 | WP_013739054.1 | -
Succinyl-diaminopimelate desuccinylase | H2O + N-Succinyl-LL-2,6-diaminoheptanedioate → LL-2,6-Diaminoheptanedioate + Succinate | cytosol | 3.5.1.18 | WP_041395165.1 or WP_083810382.1 | -
Diaminopimelate epimerase | LL-2,6-Diaminoheptanedioate ⇌ Meso-2,6-Diaminoheptanedioate | cytosol | 5.1.1.7 | - | -
Diaminopimelate decarboxylase | Meso-2,6-Diaminoheptanedioate + H+ → CO2 + L-Lysine | cytosol | 4.1.1.20 | WP_013739398.1 | -

Subsystem: Threonine and Lysine Metabolism